Predicted complex KIAA0232-ZBBX
Organism: Homo sapiens
Complex Portal accession: CPX-20170

Components:
ZBBX (Zinc finger B-box domain-containing protein 1, UniProt A8MT70)
KIAA0232 (Uncharacterized protein KIAA0232, UniProt Q92628)

hu.MAP: huMAP3_02303.1
Evidence: machine learning method evidence used in automatic assertion (ECO:0008004)